L-leucine biosynthesis in Tangfeifania diversioriginum

Class: Amino-acid biosynthesis. Proteins placed by automatic annotation (unreviewed entries).

Sub-pathway: L-leucine from 3-methyl-2-oxobutanoate
Step 1 of 4: 2-isopropylmalate synthase (EC 2.3.3.13). Genes: leuA (SAMN05444280_11918, A0A1M6J703)
  3-methyl-2-oxobutanoate + acetyl-CoA + H2O = (2S)-2-isopropylmalate + CoA + H(+) [RHEA:21524]
Step 2 of 4: 3-isopropylmalate dehydratase (EC 4.2.1.33). Genes: leuD (SAMN05444280_11916, A0A1M6J6P2), leuC (SAMN05444280_11917, A0A1M6J6R9)
  (2R,3S)-3-isopropylmalate = (2S)-2-isopropylmalate [RHEA:32287]
Step 3 of 4: 3-isopropylmalate dehydrogenase (EC 1.1.1.85). Genes: leuB (SAMN05444280_11912, A0A1M6J6K2)
  (2R,3S)-3-isopropylmalate + NAD(+) = 4-methyl-2-oxopentanoate + CO2 + NADH [RHEA:32271]
Step 4 of 4: branched-chain-amino-acid transaminase (EC 2.6.1.42). Genes: SAMN05444280_11643 (A0A1M6ICB4)
  L-isoleucine + 2-oxoglutarate = (S)-3-methyl-2-oxopentanoate + L-glutamate [RHEA:24801]
  L-valine + 2-oxoglutarate = 3-methyl-2-oxobutanoate + L-glutamate [RHEA:24813]
  L-leucine + 2-oxoglutarate = 4-methyl-2-oxopentanoate + L-glutamate [RHEA:18321]
